Protein processing in endoplasmic reticulum - Microbacter sp. GSS18
KEGG pathway mica04141
Organism: Microbacter sp. GSS18 (Prokaryotes > Bacteria > Bacteroidota > Microbacter)
Projected from a reference pathway through KEGG orthologs, so not all of it need apply to this organism.
Class: Genetic Information Processing > Folding, sorting and degradation

Genes:
  P0L94_18095: GNAT family N-acetyltransferase [K13525]
  P0L94_17210: Hsp20/alpha crystallin family protein [K13993]
